A KEGG organism pathway
Organism: Xanthomonas sp. SS (Prokaryotes > Bacteria > other Gammaproteobacteria > Xanthomonas)
Genes are placed on KEGG's reference pathway by orthology. The organism may not use every step.

[Reaction sequence 1 (genes listed for only part of it)]
Step 1: Chorismate <=> 4-Hydroxybenzoate. 4-Hydroxybenzoate + Pyruvate <=> Chorismate (R01302, EC 4.1.3.40). Catalysed by chorismate lyase / 3-hydroxybenzoate synthase: HEP74_04092.
Step 2: 4-Hydroxybenzoate + all-trans-Polyprenyl diphosphate => 4-Hydroxy-3-polyprenylbenzoate. all-trans-Polyprenyl diphosphate + 4-Hydroxybenzoate <=> 4-Hydroxy-3-polyprenylbenzoate + Diphosphate (R05000, EC 2.5.1.39). Catalysed by 4-hydroxybenzoate polyprenyltransferase: HEP74_00439.
Step 3: 4-Hydroxy-3-polyprenylbenzoate => 2-Polyprenylphenol. Reaction R04985. No gene is listed for this step.
Step 4: 2-Polyprenylphenol => 2-Polyprenyl-6-hydroxyphenol. Reaction R08768. No gene is listed for this step.
Step 5: 2-Polyprenyl-6-hydroxyphenol => 2-Polyprenyl-6-methoxyphenol. 2-Polyprenyl-6-hydroxyphenol + S-Adenosyl-L-methionine <=> 2-Polyprenyl-6-methoxyphenol + S-Adenosyl-L-homocysteine (R08769, EC 2.1.1.222). Catalysed by 2-polyprenyl-6-hydroxyphenyl methylase / 3-demethylubiquinone-9 3-methyltransferase: HEP74_02532.
Step 6: 2-Polyprenyl-6-methoxyphenol => 2-Methoxy-6-all-trans-polyprenyl-1,4-benzoquinol. 2-Polyprenyl-6-methoxyphenol + Oxygen <=> 2-Methoxy-6-all-trans-polyprenyl-1,4-benzoquinol + H2O (R12658, EC 1.14.13.-). Catalysed by 2-octaprenyl-6-methoxyphenol hydroxylase: HEP74_03287.
Step 7: 2-Methoxy-6-all-trans-polyprenyl-1,4-benzoquinol => 5-Methoxy-2-methyl-3-(all-trans-polyprenyl)benzene-1,4-diol. S-Adenosyl-L-methionine + 2-Methoxy-6-all-trans-polyprenyl-1,4-benzoquinol <=> S-Adenosyl-L-homocysteine + 5-Methoxy-2-methyl-3-(all-trans-polyprenyl)benzene-1,4-diol (R09737, EC 2.1.1.201). Catalysed by demethylmenaquinone methyltransferase / 2-methoxy-6-polyprenyl-1,4-benzoquinol methylase: ubiE (HEP74_03392).
Step 8: 5-Methoxy-2-methyl-3-(all-trans-polyprenyl)benzene-1,4-diol => 3-Demethylubiquinol. 5-Methoxy-2-methyl-3-(all-trans-polyprenyl)benzene-1,4-diol + Reduced acceptor + Oxygen <=> 3-Demethylubiquinol + Acceptor + H2O (R12067, EC 1.14.99.60). Catalysed by 3-demethoxyubiquinol 3-hydroxylase: HEP74_03286; 3-demethoxyubiquinol 3-hydroxylase: HEP74_03819.
Step 9: 3-Demethylubiquinol => Ubiquinol. S-Adenosyl-L-methionine + 3-Demethylubiquinol <=> S-Adenosyl-L-homocysteine + Ubiquinol (R12657, EC 2.1.1.64). Catalysed by 2-polyprenyl-6-hydroxyphenyl methylase / 3-demethylubiquinone-9 3-methyltransferase: HEP74_02532.

[Further reactions]
- 1,4-Dihydroxy-2-naphthoyl-CoA => 1,4-Dihydroxy-2-naphthoate. 1,4-Dihydroxy-2-naphthoyl-CoA + H2O <=> 1,4-Dihydroxy-2-naphthoate + CoA (R07262, EC 3.1.2.28). Catalysed by 1,4-dihydroxy-2-naphthoyl-CoA hydrolase: HEP74_00229.
- Demethylmenaquinol => Menaquinol. Demethylmenaquinol + S-Adenosyl-L-methionine <=> Menaquinol + S-Adenosyl-L-homocysteine (R09736, EC 2.1.1.163). Catalysed by demethylmenaquinone methyltransferase / 2-methoxy-6-polyprenyl-1,4-benzoquinol methylase: ubiE.
- Phylloquinone => Phylloquinol. Phylloquinone + NADH + H+ <=> Phylloquinol + NAD+ (R03816, EC 1.6.5.2). Catalysed by NAD(P)H dehydrogenase (quinone): kefG (HEP74_03708); NAD(P)H dehydrogenase (quinone): HEP74_03236, HEP74_03658; NAD(P)H dehydrogenase (quinone): HEP74_04286.
- Links 2-Polyprenyl-3-methyl-6-methoxy-1,4-benzoquinone and 2-Polyprenyl-3-methyl-5-hydroxy-6-methoxy-1,4-benzoquinone. 2-Polyprenyl-3-methyl-6-methoxy-1,4-benzoquinone + Reduced acceptor + Oxygen <=> 2-Polyprenyl-3-methyl-5-hydroxy-6-methoxy-1,4-benzoquinone + Acceptor + H2O (R08775, EC 1.14.13.-). Catalysed by 3-demethoxyubiquinol 3-hydroxylase: HEP74_03286; 3-demethoxyubiquinol 3-hydroxylase: HEP74_03819.
- Menaquinone => Menaquinol. Menaquinone + H+ + NADH <=> Menaquinol + NAD+ (R02964, EC 1.6.5.2). Catalysed by NAD(P)H dehydrogenase (quinone): kefG; NAD(P)H dehydrogenase (quinone): HEP74_03236, HEP74_03658; NAD(P)H dehydrogenase (quinone): HEP74_04286.
- 3-(4-Hydroxyphenyl)pyruvate => Homogentisate. 3-(4-Hydroxyphenyl)pyruvate + Oxygen <=> Homogentisate + CO2 (R02521, EC 1.13.11.27). Catalysed by 4-hydroxyphenylpyruvate dioxygenase: HEP74_03856.
- 2-Polyprenyl-6-methoxyphenol + Oxygen <=> 2-Polyprenyl-6-methoxy-1,4-benzoquinone + H2O (R08773, EC 1.14.13.-). Catalysed by 2-octaprenyl-6-methoxyphenol hydroxylase: HEP74_03287.
- 2-Polyprenyl-6-methoxy-1,4-benzoquinone + S-Adenosyl-L-methionine <=> 2-Polyprenyl-3-methyl-6-methoxy-1,4-benzoquinone + S-Adenosyl-L-homocysteine (R08774). Catalysed by demethylmenaquinone methyltransferase / 2-methoxy-6-polyprenyl-1,4-benzoquinol methylase: ubiE.

The pathway described above: Ubiquinone and other terpenoid-quinone biosynthesis - Xanthomonas sp. SS
KEGG pathway xas00130
Class: Metabolism > Metabolism of cofactors and vitamins
